MapMan bin: Chromatin organisation > nucleosome remodeling > SWR1 chromatin remodeling complex > ATPase component *(PIE1)
Species: Solanum tuberosum
Database: MapMan bin assignment (Mercator4 v7, UniTato)
Identifier: 11.4.4.1
Parent bin: Chromatin organisation > nucleosome remodeling > SWR1 chromatin remodeling complex

Genes assigned to this bin (1):
- Soltu.DM.03G010030
